Organism: Nocardia alba. Proteins placed by automatic annotation (unreviewed entries).

Sub-pathway: heme O from protoheme
Step 1 of 1: heme o synthase (EC 2.5.1.141). Genes: ctaB (DFR71_4099, A0A4V6NCN4)
  heme b + (2E,6E)-farnesyl diphosphate + H2O = Fe(II)-heme o + diphosphate [RHEA:28070]

Pathway: heme O biosynthesis (porphyrin-containing compound metabolism) in Nocardia alba.
